A KEGG organism pathway
Organism: Mizuhopecten yessoensis (Yesso scallop) (Eukaryotes > Animals > other Protostomes > Mollusks)
Derived from the reference map by orthology, which does not show that the pathway is active here.

[Reaction sequence 1]
Step 1: 3-Phospho-D-glycerate <=> 3-Phosphonooxypyruvate. 3-Phospho-D-glycerate + NAD+ <=> 3-Phosphonooxypyruvate + NADH + H+ (R01513, EC 1.1.1.95). Catalysed by D-3-phosphoglycerate dehydrogenase / 2-oxoglutarate reductase: 110465020.
Step 2: 3-Phosphonooxypyruvate <=> O-Phospho-L-serine. O-Phospho-L-serine + 2-Oxoglutarate <=> 3-Phosphonooxypyruvate + L-Glutamate (R04173, EC 2.6.1.52). Catalysed by phosphoserine aminotransferase: 110451458.
Step 3: O-Phospho-L-serine => L-Serine. O-Phospho-L-serine + H2O <=> L-Serine + Orthophosphate (R00582, EC 3.1.3.3). Catalysed by phosphoserine phosphatase: 110443108.

[Reaction sequence 2]
Step 1: Choline => Betaine aldehyde. Choline + Acceptor <=> Betaine aldehyde + Reduced acceptor (R01025, EC 1.1.99.1). Catalysed by choline dehydrogenase: 110458447.
Step 2: Betaine aldehyde => Betaine. Betaine aldehyde + NAD+ + H2O <=> Betaine + NADH + 2 H+ (R02565, EC 1.2.1.8). Catalysed by aldehyde dehydrogenase family 7 member A1: 110455019. Alternatively: Betaine aldehyde + NADP+ + H2O <=> Betaine + NADPH + 2 H+ (R02566, EC 1.2.1.8). Catalysed by aldehyde dehydrogenase family 7 member A1: 110455019.

[Reaction sequence 3]
Step 1: Glycine + Lipoylprotein <=> [Protein]-S8-aminomethyldihydrolipoyllysine + CO2 (R03425, EC 1.4.4.2). Catalysed by glycine cleavage system P protein (glycine dehydrogenase): 110454425.
Step 2: [Protein]-S8-aminomethyldihydrolipoyllysine + Tetrahydrofolate <=> Dihydrolipoylprotein + 5,10-Methylenetetrahydrofolate + Ammonia (R04125, EC 2.1.2.10). Catalysed by glycine cleavage system T protein (aminomethyltransferase): 110461700.
Step 3: Dihydrolipoylprotein => Lipoylprotein. Dihydrolipoylprotein + NAD+ <=> Lipoylprotein + NADH + H+ (R03815, EC 1.8.1.4). Catalysed by dihydrolipoyl dehydrogenase: 110461708.
Step 4: From the substrate of step 2: Glycine + Tetrahydrofolate => Ammonia + 5,10-Methylenetetrahydrofolate. Glycine + Tetrahydrofolate + NAD+ <=> 5,10-Methylenetetrahydrofolate + Ammonia + CO2 + NADH + H+ (R01221, EC 1.4.1.27). Catalysed by glycine cleavage system P protein (glycine dehydrogenase): 110454425; dihydrolipoyl dehydrogenase: 110461708; glycine cleavage system T protein (aminomethyltransferase): 110461700; glycine cleavage system H protein: 110467498.

[Reaction sequence 4]
Step 1: L-Serine + L-Homocysteine => L-Cystathionine. L-Serine + L-Homocysteine <=> L-Cystathionine + H2O (R01290, EC 4.2.1.22). Catalysed by cystathionine beta-synthase: 110457846.
Step 2: L-Cystathionine <=> L-Cysteine. L-Cystathionine + H2O <=> L-Cysteine + Ammonia + 2-Oxobutanoate (R01001, EC 4.4.1.1). Catalysed by cystathionine gamma-lyase: 110442827.

[Reaction sequence 5 (genes listed for only part of it)]
Step 1: Betaine => N,N-Dimethylglycine. Reaction R13016. No gene is listed for this step.
Step 2: N,N-Dimethylglycine => Sarcosine. Reaction R01564 or R01565 or R13028. No gene is listed for this step.
Step 3: Sarcosine => Glycine. Sarcosine + H2O + Oxygen <=> Glycine + Formaldehyde + Hydrogen peroxide (R00610, EC 1.5.3.1). Catalysed by sarcosine oxidase / L-pipecolate oxidase: 110460728, 110457682, 110457683, 110457684.
Step 4: Glycine <=> L-Serine. 5,10-Methylenetetrahydrofolate + Glycine + H2O <=> Tetrahydrofolate + L-Serine (R00945, EC 2.1.2.1). Catalysed by glycine hydroxymethyltransferase: 110447502, 110452752.
Step 5: L-Serine => Pyruvate. L-Serine <=> Pyruvate + Ammonia (R00220, EC 4.3.1.17, 4.3.1.19). Catalysed by threonine dehydratase: 110443690; L-serine/L-threonine ammonia-lyase: 110452881.

[Further reactions]
* Betaine => N,N-Dimethylglycine. Betaine + L-Homocysteine <=> N,N-Dimethylglycine + L-Methionine (R02821, EC 2.1.1.5). Catalysed by betaine-homocysteine S-methyltransferase: 110456469, 110455538, 110464929, 110464943, 110467328, 110458153, 110456381, 110456382, 110456384.
* L-Threonine <=> Glycine. L-Threonine <=> Glycine + Acetaldehyde (R00751, EC 4.1.2.48). Catalysed by threonine aldolase: 110463860.
* Glycine => Glyoxylate. Glycine + H2O + Oxygen <=> Glyoxylate + Ammonia + Hydrogen peroxide (R00366, EC 1.4.3.3). Catalysed by D-amino-acid oxidase: 110445951, 110456851.
* Glycine <=> L-2-Amino-3-oxobutanoic acid. Acetyl-CoA + Glycine <=> CoA + L-2-Amino-3-oxobutanoic acid (R00371, EC 2.3.1.29). Catalysed by glycine C-acetyltransferase: 110442908.
* Aminoacetone => Methylglyoxal. Aminoacetone + H2O + Oxygen <=> Methylglyoxal + Ammonia + Hydrogen peroxide (R02529, EC 1.4.3.21, 1.4.3.4). Catalysed by monoamine oxidase: 110441471, 110440594, 110440759, 110452665, 110454725, 110464211, 110464212, 110453888; primary-amine oxidase: 110467306.
* Glycine <=> Glyoxylate. Glycine + 2-Oxoglutarate <=> Glyoxylate + L-Glutamate (R00372, EC 2.6.1.44). Catalysed by alanine-glyoxylate transaminase / (R)-3-amino-2-methylpropionate-pyruvate transaminase: 110453623; alanine-glyoxylate transaminase / serine-glyoxylate transaminase / serine-pyruvate transaminase: 110455287.
* Glycine => 5-Aminolevulinate. Succinyl-CoA + Glycine <=> 5-Aminolevulinate + CoA + CO2 (R00830, EC 2.3.1.37). Catalysed by 5-aminolevulinate synthase: 110452629.
* Glycine <=> L-Allothreonine. L-Allothreonine <=> Glycine + Acetaldehyde (R06171, EC 4.1.2.48). Catalysed by threonine aldolase: 110463860.
* L-Threonine => 2-Oxobutanoate. L-Threonine <=> 2-Oxobutanoate + Ammonia (R00996, EC 4.3.1.19). Catalysed by threonine dehydratase: 110443690; L-serine/L-threonine ammonia-lyase: 110452881.
* L-Threonine => L-2-Amino-3-oxobutanoic acid. L-Threonine + NAD+ <=> L-2-Amino-3-oxobutanoic acid + NADH + H+ (R01465, EC 1.1.1.103). Catalysed by threonine 3-dehydrogenase: 110442179.
* L-Serine <=> Hydroxypyruvate. L-Serine + Pyruvate <=> Hydroxypyruvate + L-Alanine (R00585, EC 2.6.1.51). Catalysed by alanine-glyoxylate transaminase / serine-glyoxylate transaminase / serine-pyruvate transaminase: 110455287.
* L-Serine <=> Glycine. L-Serine + Glyoxylate <=> Hydroxypyruvate + Glycine (R00588, EC 2.6.1.45). Catalysed by alanine-glyoxylate transaminase / serine-glyoxylate transaminase / serine-pyruvate transaminase: 110455287.
* L-Serine <=> D-Serine (R00589, EC 5.1.1.18). Catalysed by serine racemase: 110450642.
* D-Serine <=> Pyruvate. D-Serine <=> Pyruvate + Ammonia (R00221, EC 4.3.1.18). Catalysed by D-serine ammonia-lyase: 110441658.
* L-Serine => L-Cysteine. L-Serine + Hydrogen sulfide <=> L-Cysteine + H2O (R00891, EC 4.2.1.22). Catalysed by cystathionine beta-synthase: 110457846.
* D-Glycerate <=> Hydroxypyruvate. D-Glycerate + NAD+ <=> Hydroxypyruvate + NADH + H+ (R01388, EC 1.1.1.81). Catalysed by glyoxylate/hydroxypyruvate reductase: 110441392, 110458929, 110452426, 110452427, 110452452, 110461594, 110458822.
* D-Glycerate <=> Hydroxypyruvate. D-Glycerate + NADP+ <=> Hydroxypyruvate + NADPH + H+ (R01392, EC 1.1.1.79, 1.1.1.81). Catalysed by glyoxylate/hydroxypyruvate reductase: 110441392, 110458929, 110452426, 110452427, 110452452, 110461594, 110458822.
* D-Glycerate => 2-Phospho-D-glycerate. D-Glycerate + ATP <=> 2-Phospho-D-glycerate + ADP (R08572, EC 2.7.1.165). Catalysed by glycerate 2-kinase: 110462256.
* 2-Phospho-D-glycerate <=> 3-Phospho-D-glycerate (R01518, EC 5.4.2.11). Catalysed by 2,3-bisphosphoglycerate-dependent phosphoglycerate mutase: 110464962.

[Compounds on the reference map, across all species]
CO2; Ammonia; Pyruvate; Glycine; Glyoxylate; L-Aspartate; L-Serine; L-Tryptophan; L-Cysteine; Tetrahydrofolate; 2-Oxobutanoate; Choline; 5,10-Methylenetetrahydrofolate; Hydroxypyruvate; L-Threonine; 3-Phospho-D-glycerate; Sarcosine; D-Glycerate; L-Homoserine; Creatine; 5-Aminolevulinate; L-Aspartate 4-semialdehyde; Methylglyoxal; Betaine aldehyde; Guanidinoacetate; 2-Phospho-D-glycerate; Betaine; D-Serine; 1,3-Diaminopropane; O-Phospho-L-serine; N,N-Dimethylglycine; O-Phospho-L-homoserine; [Protein]-S8-aminomethyldihydrolipoyllysine; Aminoacetone; Lipoylprotein; L-Cystathionine; Phosphatidylserine; Dihydrolipoylprotein; 4-Phospho-L-aspartate; (R)-1-Aminopropan-2-ol; 3-Phosphonooxypyruvate; L-2,4-Diaminobutanoate; L-2-Amino-3-oxobutanoic acid; L-Allothreonine; Ectoine; N(gamma)-Acetyldiaminobutyrate; 5-Hydroxyectoine; N(alpha)-Acetyl-L-2,4-diaminobutyrate

Name of this pathway: Glycine, serine and threonine metabolism - Mizuhopecten yessoensis (Yesso scallop)
KEGG pathway myi00260
Class: Metabolism > Amino acid metabolism

Serine is derived from 3-phospho-D-glycerate, an intermediate of glycolysis, and glycine is derived from serine. Threonine is an essential amino acid, which animals cannot synthesize. In bacteria and plants, threonine is derived from aspartate.

[Modules complete in this genome]
* Serine biosynthesis, glycerate-3P => serine (M00020)
* Cysteine biosynthesis, homocysteine + serine => cysteine (M00338)
* Betaine biosynthesis, choline => betaine (M00555)
* Glycine cleavage system (M00621)

[Related pathways]
* Glycolysis / Gluconeogenesis; Citrate cycle (TCA cycle); Purine metabolism; Alanine, aspartate and glutamate metabolism; Cysteine and methionine metabolism; Valine, leucine and isoleucine biosynthesis; Lysine biosynthesis; Arginine and proline metabolism; D-Amino acid metabolism; Glycerophospholipid metabolism; Sphingolipid metabolism; Pyruvate metabolism; Glyoxylate and dicarboxylate metabolism; Propanoate metabolism; Porphyrin metabolism; Sulfur metabolism
